DNA replication - Alpha proteobacterium HIMB5
KEGG pathway apm03030
Organism: Alpha proteobacterium HIMB5 (Prokaryotes > Bacteria > Alphaproteobacteria > unclassified Pelagibacteraceae)
Genes are placed on KEGG's reference pathway by orthology. The organism may not use every step.
Only part of this genome's gene assignments is listed here.
Class: Genetic Information Processing > Replication and repair

A complex network of interacting proteins and enzymes is required for DNA replication. Generally, DNA replication follows a multistep enzymatic pathway. At the DNA replication fork, a DNA helicase (DnaB or MCM complex) precedes the DNA synthetic machinery and unwinds the duplex parental DNA in cooperation with the SSB or RPA. On the leading strand, replication occurs continuously in a 5 to 3 direction, whereas on the lagging strand, DNA replication occurs discontinuously by synthesis and joining of short Okazaki fragments. In prokaryotes, the leading strand replication apparatus consists of a DNA polymerase (pol III core), a sliding clamp (beta), and a clamp loader (gamma delta complex). The DNA primase (DnaG) is needed to form RNA primers. Normally, during replication of the lagging-strand DNA template, an RNA primer is removed either by an RNase H or by the 5 to 3 exonuclease activity of DNA pol I, and the DNA ligase joins the Okazaki fragments. In eukaryotes, three DNA polymerases (alpha, delta, and epsilon) have been identified. DNA primase forms a permanent complex with DNA polymerase alpha. PCNA and RFC function as a clamp and a clamp loader. FEN 1 and RNase H1 remove the RNA from the Okazaki fragments and DNA ligase I joins the DNA.

Genes
  HIMB5_00001800: DNA primase [K02316; EC 2.7.7.101]
  HIMB5_00000560: DNA-directed DNA polymerase [K02335; EC 2.7.7.7]
  HIMB5_00013630: DNA polymerase III, delta subunit [K02340; EC 2.7.7.7]
  HIMB5_00006580: hypothetical protein [K02341; EC 2.7.7.7]
